Organism: Arabidopsis thaliana
Source: MapMan bin assignment (MapMan store resource 532)

Genes assigned to this bin (4):
- AT1G18810 (phytochrome kinase substrate-like protein)
- PKS4 (phytochrome kinase substrate 4)
- PKS1 (phytochrome kinase substrate 1)
- PKS2 (phytochrome kinase substrate 2)

MapMan bin: External stimuli response > light > UV-A/blue light > phototropin-mediated photoperception > phototropin signalling factor (PKS)
Identifier: 26.1.2.2.3
Parent bin: External stimuli response > light > UV-A/blue light > phototropin-mediated photoperception
